Nutrient uptake > iron uptake > non-vascular plant-specific uptake > FEA iron-uptake facilitator
Ostreococcus lucimarinus, MapMan bin assignment (Mercator4 X4, Ensembl Plants 39)

Identifier: 25.4.4.3
Parent bin: Nutrient uptake > iron uptake > non-vascular plant-specific uptake

Genes assigned to this bin (1):
- OSTLU_26537 (hypothetical protein)
